MapMan bin: Protein translocation > chloroplast > thylakoid membrane Sec1 translocation system > component SecA1
Species: Trochodendron aralioides
Database: MapMan bin assignment (PLAZA 5.0)
Identifier: 23.1.5.1
Parent bin: Protein translocation > chloroplast > thylakoid membrane Sec1 translocation system

Genes assigned to this bin (1):
- TAR633G2711
